Pathway: Cysteine and methionine metabolism - Candidatus Nitrospira allomarina
KEGG pathway nall00270
Organism: Candidatus Nitrospira allomarina (Prokaryotes > Bacteria > Nitrospirota > Nitrospira)
Projected from a reference pathway through KEGG orthologs, so not all of it need apply to this organism.
Class: Metabolism > Amino acid metabolism

[Cysteine biosynthesis, serine => cysteine (module M00021, complete in this genome)]
1. L-Serine <=> O-Acetyl-L-serine. L-Serine + Acetyl-CoA <=> O-Acetyl-L-serine + CoA (R00586, EC 2.3.1.30). Catalysed by serine O-acetyltransferase: cysE (PP769_13030).
2. O-Acetyl-L-serine + Hydrogen sulfide => L-Cysteine. O-Acetyl-L-serine + Hydrogen sulfide <=> L-Cysteine + Acetate (R00897, EC 2.5.1.47). Catalysed by cysteine synthase: cysK (PP769_15655).

[Methionine biosynthesis, aspartate => homoserine => methionine (module M00017, partly present)]
1. L-Aspartate => 4-Phospho-L-aspartate. ATP + L-Aspartate <=> ADP + 4-Phospho-L-aspartate (R00480, EC 2.7.2.4). Catalysed by aspartate kinase: PP769_01190.
2. 4-Phospho-L-aspartate => L-Aspartate 4-semialdehyde. L-Aspartate 4-semialdehyde + Orthophosphate + NADP+ <=> 4-Phospho-L-aspartate + NADPH + H+ (R02291, EC 1.2.1.11). Catalysed by aspartate-semialdehyde dehydrogenase: PP769_08945.
3. L-Aspartate 4-semialdehyde <=> L-Homoserine. L-Homoserine + NAD+ <=> L-Aspartate 4-semialdehyde + NADH + H+ (R01773, EC 1.1.1.3). Catalysed by homoserine dehydrogenase: PP769_01205. Alternatively: L-Homoserine + NADP+ <=> L-Aspartate 4-semialdehyde + NADPH + H+ (R01775, EC 1.1.1.3). Catalysed by homoserine dehydrogenase: PP769_01205.
4. L-Homoserine <=> O-Succinyl-L-homoserine. Reaction R01777. No gene is listed for this step.
5. O-Succinyl-L-homoserine => L-Cystathionine. Reaction R03260. No gene is listed for this step.
6. From the product of step 3: L-Homoserine => O-Phospho-L-homoserine. Reaction R01771. No gene is listed for this step.
7. O-Phospho-L-homoserine => L-Cystathionine. Reaction R13363. No gene is listed for this step.
8. L-Cystathionine => L-Homocysteine. Reaction R01286. No gene is listed for this step.
9. L-Homocysteine => L-Methionine. 5-Methyltetrahydrofolate + L-Homocysteine <=> Tetrahydrofolate + L-Methionine (R00946, EC 2.1.1.13). Catalysed by 5-methyltetrahydrofolate--homocysteine methyltransferase: metH (PP769_13610).

[Methionine degradation (module M00035, partly present)]
1. L-Methionine => S-Adenosyl-L-methionine. Orthophosphate + Diphosphate + S-Adenosyl-L-methionine <=> ATP + L-Methionine + H2O (R00177, EC 2.5.1.6). Catalysed by S-adenosylmethionine synthetase: metK (PP769_03620).
2. S-Adenosyl-L-methionine => S-Adenosyl-L-homocysteine. S-Adenosyl-L-methionine + DNA cytosine <=> S-Adenosyl-L-homocysteine + 5-Methylcytosine in DNA (R04858, EC 2.1.1.37). Catalysed by DNA (cytosine-5)-methyltransferase 1: dcm (PP769_16155).
3. S-Adenosyl-L-homocysteine => L-Homocysteine. S-Adenosyl-L-homocysteine + H2O <=> Adenosine + L-Homocysteine (R00192, EC 3.13.2.1). Catalysed by adenosylhomocysteinase: ahcY (PP769_03625).
4. L-Serine + L-Homocysteine => L-Cystathionine. Reaction R01290. No gene is listed for this step.

[Further reactions]
5'-Methylthioadenosine => 5-Methylthio-D-ribose. 5'-Methylthioadenosine + H2O <=> Adenine + 5-Methylthio-D-ribose (R01401, EC 3.2.2.9). Catalysed by adenosylhomocysteine nucleosidase: PP769_06185.
5'-Methylthioadenosine => S-Methyl-5-thio-D-ribose 1-phosphate. 5'-Methylthioadenosine + Orthophosphate <=> Adenine + S-Methyl-5-thio-D-ribose 1-phosphate (R01402, EC 2.4.2.28). Catalysed by 5'-methylthioadenosine phosphorylase: mtnP (PP769_02920); purine-nucleoside/S-methyl-5'-thioadenosine phosphorylase / adenosine deaminase: PP769_06500.
S-Methyl-5-thio-D-ribose 1-phosphate <=> S-Methyl-5-thio-D-ribulose 1-phosphate (R04420, EC 5.3.1.23). Catalysed by methylthioribose-1-phosphate isomerase: mtnA (PP769_15195).
S-Adenosyl-L-homocysteine => S-Ribosyl-L-homocysteine. S-Adenosyl-L-homocysteine + H2O <=> S-Ribosyl-L-homocysteine + Adenine (R00194, EC 3.2.2.9). Catalysed by adenosylhomocysteine nucleosidase: PP769_06185.
2-Oxobutanoate <=> (S)-2-Aminobutanoate. (S)-2-Aminobutanoate + 2-Oxoglutarate <=> 2-Oxobutanoate + L-Glutamate (R10991, EC 2.6.1.42). Catalysed by branched-chain amino acid aminotransferase: PP769_01770, PP769_07730.
3-Sulfino-L-alanine => 3-Sulfinylpyruvate. 3-Sulfino-L-alanine + 2-Oxoglutarate <=> 3-Sulfinylpyruvate + L-Glutamate (R02619, EC 2.6.1.1). Catalysed by aspartate aminotransferase: PP769_15000.
L-Cysteine <=> Mercaptopyruvate. L-Cysteine + 2-Oxoglutarate <=> Mercaptopyruvate + Glutamate (R00896, EC 2.6.1.1). Catalysed by aspartate aminotransferase: PP769_15000.
L-Cysteate <=> 3-Sulfopyruvate. L-Cysteate + 2-Oxoglutarate <=> 3-Sulfopyruvate + L-Glutamate (R02433, EC 2.6.1.1). Catalysed by aspartate aminotransferase: PP769_15000.
O-Phospho-L-serine <=> 3-Phosphonooxypyruvate. O-Phospho-L-serine + 2-Oxoglutarate <=> 3-Phosphonooxypyruvate + L-Glutamate (R04173, EC 2.6.1.52). Catalysed by phosphoserine aminotransferase: serC (PP769_06145).
3-Phosphonooxypyruvate <=> 3-Phospho-D-glycerate. 3-Phospho-D-glycerate + NAD+ <=> 3-Phosphonooxypyruvate + NADH + H+ (R01513, EC 1.1.1.95). Catalysed by D-3-phosphoglycerate dehydrogenase / 2-oxoglutarate reductase: serA (PP769_06150).
O-Phospho-L-serine => L-Cysteine. O-Phospho-L-serine + Hydrogen sulfide <=> L-Cysteine + Orthophosphate (R07274, EC 2.5.1.47). Catalysed by cysteine synthase: cysK.
(2R)-3-Sulfolactate <=> 3-Sulfopyruvate. (2R)-3-Sulfolactate + NAD+ <=> 3-Sulfopyruvate + NADH + H+ (R07136, EC 1.1.1.37). Catalysed by malate dehydrogenase: mdh (PP769_01365).

[Modules complete in this genome]
Cysteine biosynthesis, serine => cysteine (M00021)
